# CP
Organism: Homo sapiens
Modification: phosphorylation
Evidence: text mining, prediction, high-throughput screens or automatic expansion of pathway diagrams; not curated as such by hand; the effect may be indirect
Protein name: Ceruloplasmin

Proteins and sites reported downstream:
- PRKCD: Tyr313 [REACH, Sparser; PMID 21911819]; Thr507 [REACH, Sparser; PMID 21911819]; Ser645 [Sparser; PMID 21911819]
- STAT3: Ser727 [Sparser; PMID 25666707]